# Lipid metabolism > fatty acid biosynthesis > acetyl-CoA carboxylation > polymeric acetyl-CoA carboxylase complex > carboxyltransferase subunit alpha

Organism: Amborella trichopoda
Source: MapMan bin assignment (PLAZA 5.0)

Genes assigned to this bin (2):
- ATR0618G266
- ATR0680G246

Identifier: 5.1.3.2.1
Parent bin: Lipid metabolism > fatty acid biosynthesis > acetyl-CoA carboxylation > polymeric acetyl-CoA carboxylase complex
